# Cell wall organisation > cellulose > cellulose synthase complex (CSC) > CSC components

Organism: Arabidopsis thaliana
Source: MapMan bin assignment (PLAZA 5.0)

Cell wall organisation > cellulose > cellulose synthase complex (CSC) > CSC components > cellulose synthase (CesA) (10):
CESA4 CESA9 CESA6 CESA1 IRX3 CESA10 CESA5 CESA2 IRX1 CEV1

Cell wall organisation > cellulose > cellulose synthase complex (CSC) > CSC components > class-A endo-1,4-beta-glucanase (KOR) (3):
GH9A1, GH9A3, KOR2

Identifier: 21.1.1.1
Parent bin: Cell wall organisation > cellulose > cellulose synthase complex (CSC)
Child terms with annotated genes: Cell wall organisation > cellulose > cellulose synthase complex (CSC) > CSC components > cellulose synthase (CesA) (10); Cell wall organisation > cellulose > cellulose synthase complex (CSC) > CSC components > class-A endo-1,4-beta-glucanase (KOR) (3)
